A KEGG organism pathway
Organism: Atopobium sp. oral taxon 416 (Prokaryotes > Bacteria > Actinomycetota > Atopobium)
Derived from the reference map by orthology, which does not show that the pathway is active here.

Reaction sequence 1 (genes listed for only part of it):
(1) Pyruvate => (R)-2-Methylmalate. Reaction R07399. No gene is listed for this step.
(2) (R)-2-Methylmalate <=> 2-Methylmaleate. (R)-2-Methylmalate <=> 2-Methylmaleate + H2O (R03896, EC 4.2.1.35). Catalysed by 3-isopropylmalate/(R)-2-methylmalate dehydratase large subunit: leuC (J4859_13210); 3-isopropylmalate/(R)-2-methylmalate dehydratase small subunit: leuD (J4859_13205).
(3) 2-Methylmaleate <=> D-erythro-3-Methylmalate. 2-Methylmaleate + H2O <=> D-erythro-3-Methylmalate (R03898, EC 4.2.1.35). Catalysed by 3-isopropylmalate/(R)-2-methylmalate dehydratase large subunit: leuC; 3-isopropylmalate/(R)-2-methylmalate dehydratase small subunit: leuD.
(4) D-erythro-3-Methylmalate <=> 2-Oxobutanoate. 2-Oxobutanoate + CO2 + NADH + H+ <=> D-erythro-3-Methylmalate + NAD+ (R00994, EC 1.1.1.85). Catalysed by 3-isopropylmalate dehydrogenase: leuB (J4859_13200).

Further reactions:
Pyruvate => (S)-2-Acetolactate. (S)-2-Acetolactate + CO2 <=> 2 Pyruvate (R00226, EC 2.2.1.6). Catalysed by acetolactate synthase I/II/III large subunit: ilvB (J4859_13230).

This pathway is C5-Branched dibasic acid metabolism - Atopobium sp. oral taxon 416.
KEGG pathway atb00660
Class: Metabolism > Carbohydrate metabolism
